Tryptophan metabolism - Neorhizobium petrolearium
KEGG pathway npm00380
Organism: Neorhizobium petrolearium (Prokaryotes > Bacteria > Alphaproteobacteria > Neorhizobium)
Genes are placed on KEGG's reference pathway by orthology. The organism may not use every step.
Class: Metabolism > Amino acid metabolism

Reactions:
L-Tryptophan => L-Formylkynurenine. L-Tryptophan + Oxygen <=> L-Formylkynurenine (R00678, EC 1.13.11.11). Catalysed by tryptophan 2,3-dioxygenase: kynA (QEO92_30475).
3-Hydroxy-L-kynurenine => 3-Hydroxyanthranilate. 3-Hydroxy-L-kynurenine + H2O <=> 3-Hydroxyanthranilate + L-Alanine (R02668, EC 3.7.1.3). Catalysed by kynureninase: kynU (QEO92_23225).
2-Amino-3-carboxymuconate semialdehyde => 2-Aminomuconate semialdehyde. 2-Amino-3-carboxymuconate semialdehyde <=> 2-Aminomuconate semialdehyde + CO2 (R04323, EC 4.1.1.45). Catalysed by aminocarboxymuconate-semialdehyde decarboxylase: QEO92_22125.
3-Hydroxyanthranilate => Cinnavalininate. 2 3-Hydroxyanthranilate + 4 Oxygen <=> Cinnavalininate + 2 Superoxide + 2 Hydrogen peroxide + 2 H+ (R02670, EC 1.11.1.21). Catalysed by catalase-peroxidase: katG (QEO92_20835).
Indole-3-acetaldehyde => Indole-3-acetate. Indole-3-acetaldehyde + NAD+ + H2O <=> Indole-3-acetate + NADH + H+ (R02678, EC 1.2.1.3). Catalysed by aldehyde dehydrogenase (NAD+): QEO92_16095, QEO92_20010, QEO92_27485.
(Indol-3-yl)acetamide => Indole-3-acetate. (Indol-3-yl)acetamide + H2O <=> Indole-3-acetate + Ammonia (R03096, EC 3.5.1.4). Catalysed by amidase: QEO92_17510, QEO92_24060.
3-Indoleacetonitrile => Indole-3-acetate. 3-Indoleacetonitrile + 2 H2O <=> Indole-3-acetate + Ammonia (R03093, EC 3.5.5.1). Catalysed by nitrilase: QEO92_19505.
3-Indoleacetonitrile => (Indol-3-yl)acetamide. (Indol-3-yl)acetamide <=> 3-Indoleacetonitrile + H2O (R04020, EC 4.2.1.84). Catalysed by nitrile hydratase subunit alpha: nthA (QEO92_28245), nthA (QEO92_10835); nitrile hydratase subunit beta: nthB (QEO92_28250), nthB (QEO92_10830).
L-Formylkynurenine => Formylanthranilate. L-Formylkynurenine + H2O <=> Formylanthranilate + L-Alanine (R03936, EC 3.7.1.3). Catalysed by kynureninase: kynU.
L-Kynurenine => Anthranilate. L-Kynurenine + H2O <=> Anthranilate + L-Alanine (R00987, EC 3.7.1.3). Catalysed by kynureninase: kynU.
2-Oxoadipate => Glutaryl-CoA. 2-Oxoadipate + CoA + NAD+ <=> Glutaryl-CoA + CO2 + NADH + H+ (R01933, EC 1.2.1.-). Catalysed by dihydrolipoyl dehydrogenase: lpdA (QEO92_08780), lpdA (QEO92_16175), lpdA (QEO92_21315); 2-oxoglutarate dehydrogenase E2 component (dihydrolipoamide succinyltransferase): odhB (QEO92_21330).
Glutaryl-CoA => Crotonoyl-CoA. Glutaryl-CoA + Electron-transferring flavoprotein <=> Crotonoyl-CoA + Reduced electron-transferring flavoprotein + CO2 (R02488, EC 1.3.8.6). Catalysed by glutaryl-CoA dehydrogenase: QEO92_17520.
Crotonoyl-CoA => (S)-3-Hydroxybutanoyl-CoA. (S)-3-Hydroxybutanoyl-CoA <=> Crotonoyl-CoA + H2O (R03026, EC 4.2.1.17). Catalysed by enoyl-CoA hydratase: QEO92_26840; 3-hydroxyacyl-CoA dehydrogenase / enoyl-CoA hydratase / 3-hydroxybutyryl-CoA epimerase: QEO92_01050.
(S)-3-Hydroxybutanoyl-CoA => Acetoacetyl-CoA. (S)-3-Hydroxybutanoyl-CoA + NAD+ <=> Acetoacetyl-CoA + NADH + H+ (R01975, EC 1.1.1.35). Catalysed by 3-hydroxyacyl-CoA dehydrogenase / enoyl-CoA hydratase / 3-hydroxybutyryl-CoA epimerase: QEO92_01050.
Acetoacetyl-CoA => Acetyl-CoA. 2 Acetyl-CoA <=> CoA + Acetoacetyl-CoA (R00238, EC 2.3.1.9). Catalysed by acetyl-CoA C-acetyltransferase: QEO92_01045, QEO92_21940, QEO92_22100.
5-Hydroxyindoleacetaldehyde => 5-Hydroxyindoleacetate. 5-Hydroxyindoleacetaldehyde + NAD+ + H2O <=> 5-Hydroxyindoleacetate + H+ + NADH (R04903, EC 1.2.1.3). Catalysed by aldehyde dehydrogenase (NAD+): QEO92_16095, QEO92_20010, QEO92_27485.

Compounds on the reference map, across all species:
Acetyl-CoA; L-Tryptophan; Anthranilate; 2-Oxoadipate; L-Kynurenine; Indolepyruvate; Acetoacetyl-CoA; Tryptamine; Indole; Glutaryl-CoA; 3-Hydroxyanthranilate; Indole-3-acetaldehyde; 5-Hydroxy-L-tryptophan; Serotonin; Crotonoyl-CoA; Indole-3-acetate; Indole-3-ethanol; N-Acetylserotonin; 7,8-Dihydroxykynurenate; (S)-3-Hydroxybutanoyl-CoA; 7,8-Dihydro-7,8-dihydroxykynurenate; 4-(2-Aminophenyl)-2,4-dioxobutanoate; Melatonin; 4-Hydroxy-2-quinolinecarboxylic acid; 2-Aminophenol; 2-Aminophenoxazin-3-one; N-Acetylisatin; 2-Aminomuconate; N-Acetylindoxyl; Xanthurenic acid; (Indol-3-yl)acetamide; L-Formylkynurenine; 2,3-Dihydroxyindole; Indole-3-acetaldehyde oxime; 3-Indoleacetonitrile; 3-Hydroxy-L-kynurenine; (Indol-3-yl)glycolaldehyde; gamma-Oxalocrotonate; 2-Formylaminobenzaldehyde; Quinolinate; 2-Aminomuconate semialdehyde; 2-Amino-3-carboxymuconate semialdehyde; 5-Hydroxyindoleacetaldehyde; 5-Hydroxyindoleacetate; 3-Hydroxykynurenamine; 4,8-Dihydroxyquinoline; 5-Hydroxykynurenamine; 4,6-Dihydroxyquinoline; Cinnavalininate; 5-(3'-Carboxy-3'-oxopropenyl)-4,6-dihydroxypicolinate; Formyl-N-acetyl-5-methoxykynurenamine; 6-Hydroxymelatonin; 3-Methylindolepyruvate; 4-(2-Amino-3-hydroxyphenyl)-2,4-dioxobutanoate; 5-Hydroxyindolepyruvate; Formyl-5-hydroxykynurenamine; 5-Hydroxy-N-formylkynurenine; 5-Hydroxykynurenine; 4-(2-Amino-5-hydroxyphenyl)-2,4-dioxobutanoate; Formylanthranilate; 5-(2'-Formylethyl)-4,6-dihydroxypicolinate; 5-(2'-Carboxyethyl)-4,6-dihydroxypicolinate; 5-(3'-Carboxy-3'-oxopropyl)-4,6-dihydroxypicolinate; Indoxyl; 5-Methoxytryptamine; 5-Methoxyindoleacetate; 6-Hydroxykynurenate; 8-Methoxykynurenate; 3-Methoxyanthranilate; 5-Hydroxyindoleacetylglycine; 3-Methyldioxyindole; 2-Formaminobenzoylacetate; Glucobrassicin; N-Methylserotonin; N-Methyltryptamine; Skatole; Picolinic acid; Indolylmethylthiohydroximate; Indolylmethyl-desulfoglucosinolate; S-(Indolylmethylthiohydroximoyl)-L-cysteine; N-Hydroxyl-tryptamine; (R)-(Indol-3-yl)lactate; 2-Oxoindole-3-acetate

Related pathways:
Glycolysis / Gluconeogenesis; Benzoate degradation; Phenylalanine, tyrosine and tryptophan biosynthesis; Aminobenzoate degradation; Nicotinate and nicotinamide metabolism
